Teichoic acid biosynthesis in Paenibacillus validus

Class: Cell wall biogenesis. Proteins placed by automatic annotation (unreviewed entries).

Member: N-acetylglucosaminyldiphosphoundecaprenol N-acetyl-beta-D-mannosaminyltransferase (EC 2.4.1.187). Genes: GNP93_17435 (A0A7X2ZCR7)
  UDP-N-acetyl-alpha-D-mannosamine + N-acetyl-alpha-D-glucosaminyl-di-trans,octa-cis-undecaprenyl diphosphate = N-acetyl-beta-D-mannosaminyl-(1->4)-N-acetyl-alpha-D-glucosaminyl di-trans,octa-cis-undecaprenyl diphosphate + UDP + H(+) [RHEA:16053]
